One subsystem of 2725477.13 (emmamglass/ProbioticsAndWomensHealth), a genome-scale metabolic model of Pseudomonas tohonis: 13 reactions and 25 genes.
The model file names no subsystems; reactions are grouped by the subsystem or pathway that their identifiers have in BiGG, VMH, KEGG or MetaCyc, so a group may be only a fragment of its pathway.
Identifiers like sis:LS215_2145 are KEGG genes, often of other species, which seem to stand in for this genome's matching genes.

reaction | equation | compartment | EC | gene rule | PMID
LysW:L-2-aminoadipate ligase (ADP-forming) | C-terminal L-glutamo group(2-) + ATP + L-2-Aminoadipate <=> C-terminal-L-glutamyl-gamma-L-alpha-aminoadipate(3-) + ADP + Phosphate + H+ | cytosol | 6.3.2.-, 6.3.2.43 | sis:LS215_2145 | -
N6-(L-1,3-Dicarboxypropyl)-L-Lysine:Nad+ Oxidoreductase (L-Lysine-Forming) | Saccharopine + H2O + NAD <=> NADH + 2-Oxoglutarate + L-Lysine + H+ | cytosol | 1.5.1.7 | msm:MSMEG_4632 | -
2-Aminoadipic Aminotransferase | 2-Oxoglutarate + L-2-Aminoadipate <=> 2-Oxoadipate + L-Glutamate | cytosol | 2.6.1.39 | sti:Sthe_2225 or crs:FQB35_15245 or ssm:Spirs_3683 or mrm:A7982_12345 or pre:PCA10_37450 or kbs:EPA93_25850 or sus:Acid_0291 | -
N-Succinyl-L-2,6-Diaminoheptanedioate:2-Oxoglutarate Amino-Transferase | N-Succinyl-L-2,6-diaminopimelate + 2-Oxoglutarate <=> L-Glutamate + N-Succinyl-L-2-amino-6-oxopimelate | cytosol | 2.6.1.17 | pre:PCA10_04870 or pre:PCA10_45370 | -
Succinyl-Coa:2,3,4,5-Tetrahydropyridine-2,6-Dicarboxylate N-Succinyltransferase | tetrahydrodipicolinate + H2O + Succinyl-CoA <=> N-Succinyl-L-2-amino-6-oxopimelate + CoA | cytosol | 2.3.1.117 | slau:SLA_1436 or pre:PCA10_45390 | -
Ll-Dap Aminotransferase | 2-Oxoglutarate + LL-2,6-Diaminopimelate => H2O + L-Glutamate + H+ + tetrahydrodipicolinate | cytosol | 2.6.1.83 | non:NOS3756_44670 | -
(S)-2,3,4,5-tetrahydropyridine-2,6-dicarboxylate:NAD(P)+ oxidoreductase | NAD + tetrahydrodipicolinate <=> Dihydrodipicolinate + NADH + H+ | cytosol | 1.3.1.26 | pdr:H681_21135 | -
(S)-2,3,4,5-tetrahydropyridine-2,6-dicarboxylate:NAD(P)+ oxidoreductase | NADP + tetrahydrodipicolinate <=> NADPH + H+ + Dihydrodipicolinate | cytosol | 1.3.1.26 | pdr:H681_21135 | -
N-Succinyl-LL-2,6-diaminoheptanedioate amidohydrolase | N-Succinyl-L-2,6-diaminopimelate + H2O <=> Succinate + LL-2,6-Diaminopimelate | cytosol | 3.5.1.18 | pws:A7983_01480 or pset:THL1_4581 | -
DAPE | LL-2,6-Diaminopimelate <=> meso-2,6-Diaminopimelate | cytosol | 5.1.1.7 | pses:PSCI_3376 or pre:PCA10_54890 | -
Udp-N-Acetylmuramoyl-L-Alanyl-D-Glutamate:(L)-Meso-2,6-Diaminoheptanedioate Gamma-Ligase (Adp-Forming) | meso-2,6-Diaminopimelate + UDP-N-acetylmuramoyl-L-alanyl-D-glutamate + ATP => UDP-N-acetylmuramoyl-L-alanyl-D-gamma-glutamyl-meso-2-6-diaminopimelate + ADP + Phosphate + H+ | cytosol | 6.3.2.13 | pset:THL1_1122 | -
UDP-N-acetylmuramoyl-L-alanyl-D-glutamyl-meso-2,6-diaminopimeloyl-D-alanyl-D-alanine synthetase | ATP + Ala-Ala + UDP-N-acetylmuramoyl-L-alanyl-D-gamma-glutamyl-meso-2-6-diaminopimelate <=> UDP-N-acetylmuramoyl-L-alanyl-D-glutamyl-6-carboxy-L-lysyl-D-alanyl- D-alanine + ADP + Phosphate + H+ | cytosol | 6.3.2.10, 6.3.2.15 | net:Neut_0908 or hmo:HM1_1592 or pre:PCA10_10740 or halk:CUU95_12670 | -
DAP-decarboxylase | H+ + meso-2,6-Diaminopimelate => L-Lysine + CO2 | cytosol | 4.1.1.20 | pmy:Pmen_0267 | -

Genes: pset:THL1_1122, pmy:Pmen_0267, sti:Sthe_2225, crs:FQB35_15245, ssm:Spirs_3683, mrm:A7982_12345, pre:PCA10_37450, kbs:EPA93_25850, sus:Acid_0291, sis:LS215_2145, pses:PSCI_3376, pre:PCA10_54890, slau:SLA_1436, pre:PCA10_45390, pdr:H681_21135, net:Neut_0908, hmo:HM1_1592, pre:PCA10_10740, halk:CUU95_12670, pre:PCA10_04870, pre:PCA10_45370, non:NOS3756_44670, msm:MSMEG_4632, pws:A7983_01480, pset:THL1_4581

Subsystem: Lysine biosynthesis